LOC105168479 targets
Sesamum indicum, PlantRegMap

Product: Homeodomain-like superfamily protein
Method: promoter scan with the factor's binding motif, no further support

Genes with the motif in their promoter (477):
LOC105155188, LOC105155242, LOC105155319, LOC105155332, LOC105155385, LOC105155505, LOC105155669, LOC105155688, LOC105155697, LOC105155702, LOC105155888, LOC105155956, LOC105156007, LOC105156072, LOC105156108, LOC105156383, LOC105156437, LOC105156473, LOC105156529, LOC105156700, LOC105156748, LOC105156808, LOC105156816, LOC105156833, LOC105156857,
LOC105156858, LOC105156953, LOC105157016, LOC105157018, LOC105157071, LOC105157150, LOC105157173, LOC105157222, LOC105157428, LOC105157440, LOC105157581, LOC105157583, LOC105157592, LOC105157625, LOC105157626, LOC105157654, LOC105157813, LOC105157827, LOC105157888, LOC105158006, LOC105158062, LOC105158099, LOC105158157, LOC105158212, LOC105158224,
LOC105158303, LOC105158310, LOC105158333, LOC105158366, LOC105158376, LOC105158384, LOC105158417, LOC105158452, LOC105158487, LOC105158503, LOC105158506, LOC105158509, LOC105158584, LOC105158613, LOC105158624, LOC105158626, LOC105158640, LOC105158675, LOC105158697, LOC105158707, LOC105158728, LOC105158778, LOC105158802, LOC105158826, LOC105158875,
LOC105158906, LOC105158927, LOC105158978, LOC105159027, LOC105159087, LOC105159189, LOC105159319, LOC105159614, LOC105159618, LOC105159623, LOC105159648, LOC105159669, LOC105159711, LOC105159752, LOC105159764, LOC105159765, LOC105159801, LOC105159847, LOC105159874, LOC105159884, LOC105159919, LOC105159992, LOC105159995, LOC105159999, LOC105160107,
LOC105160228, LOC105160232, LOC105160298, LOC105160419, LOC105160505, LOC105160515, LOC105160835, LOC105160849, LOC105160914, LOC105160923, LOC105160941, LOC105160998, LOC105161061, LOC105161066, LOC105161084, LOC105161162, LOC105161216, LOC105161284, LOC105161311, LOC105161338, LOC105161358, LOC105161370, LOC105161381, LOC105161406, LOC105161481,
LOC105161656, LOC105161725, LOC105161731, LOC105161800, LOC105161803, LOC105161839, LOC105161889, LOC105161908, LOC105161945, LOC105162004, LOC105162007, LOC105162039, LOC105162055, LOC105162103, LOC105162117, LOC105162147, LOC105162243, LOC105162254, LOC105162331, LOC105162341, LOC105162362, LOC105162457, LOC105162500, LOC105162568, LOC105162626,
LOC105162713, LOC105162760, LOC105162813, LOC105162828, LOC105162961, LOC105162973, LOC105163073, LOC105163109, LOC105163139, LOC105163163, LOC105163193, LOC105163424, LOC105163503, LOC105163526, LOC105163538, LOC105163652, LOC105163679, LOC105163690, LOC105163742, LOC105163765, LOC105163832, LOC105163901, LOC105163904, LOC105163926, LOC105163938,
LOC105163961, LOC105163994, LOC105163996, LOC105164028, LOC105164068, LOC105164089, LOC105164211, LOC105164221, LOC105164263, LOC105164270, LOC105164329, LOC105164350, LOC105164386, LOC105164396, LOC105164483, LOC105164536, LOC105164590, LOC105164604, LOC105164611, LOC105164662, LOC105164730, LOC105164773, LOC105164937, LOC105165022, LOC105165040,
LOC105165076, LOC105165077, LOC105165132, LOC105165135, LOC105165182, LOC105165219, LOC105165272, LOC105165324, LOC105165325, LOC105165355, LOC105165444, LOC105165459, LOC105165531, LOC105165576, LOC105165627, LOC105165652, LOC105165665, LOC105165735, LOC105165753, LOC105165757, LOC105165777, LOC105165914, LOC105165916, LOC105165950, LOC105166215,
LOC105166428, LOC105166430, LOC105166548, LOC105166550, LOC105166677, LOC105166878, LOC105166977, LOC105166996, LOC105167076, LOC105167217, LOC105167218, LOC105167219, LOC105167281, LOC105167286, LOC105167397, LOC105167401, LOC105167402, LOC105167416, LOC105167438, LOC105167443, LOC105167446, LOC105167454, LOC105167562, LOC105167583, LOC105167694,
LOC105167751, LOC105167754, LOC105167933, LOC105168248, LOC105168266, LOC105168344, LOC105168533, LOC105168569, LOC105168612, LOC105168643, LOC105168662, LOC105168714, LOC105168758, LOC105168846, LOC105168877, LOC105168956, LOC105168964, LOC105169105, LOC105169366, LOC105169439, LOC105169479, LOC105169518, LOC105169602, LOC105169627, LOC105169654,
LOC105169671, LOC105169744, LOC105169800, LOC105169836, LOC105169849, LOC105169933, LOC105169976, LOC105169997, LOC105170082, LOC105170094, LOC105170137, LOC105170154, LOC105170181, LOC105170246, LOC105170254, LOC105170360, LOC105170392, LOC105170460, LOC105170480, LOC105170530, LOC105170695, LOC105170730, LOC105170803, LOC105170991, LOC105171029,
LOC105171030, LOC105171045, LOC105171133, LOC105171171, LOC105171211, LOC105171213, LOC105171221, LOC105171239, LOC105171298, LOC105171649, LOC105171666, LOC105171677, LOC105171825, LOC105171974, LOC105171998, LOC105172013, LOC105172048, LOC105172083, LOC105172143, LOC105172155, LOC105172203, LOC105172207, LOC105172252, LOC105172278, LOC105172284,
LOC105172407, LOC105172483, LOC105172514, LOC105172652, LOC105172762, LOC105172780, LOC105172813, LOC105172852, LOC105172911, LOC105172938, LOC105172984, LOC105172989, LOC105173041, LOC105173054, LOC105173094, LOC105173152, LOC105173156, LOC105173168, LOC105173229, LOC105173344, LOC105173356, LOC105173364, LOC105173390, LOC105173449, LOC105173473,
LOC105173476, LOC105173479, LOC105173579, LOC105173609, LOC105173757, LOC105173767, LOC105173771, LOC105173815, LOC105173825, LOC105173915, LOC105173976, LOC105173978, LOC105174169, LOC105174204, LOC105174230, LOC105174252, LOC105174322, LOC105174378, LOC105174391, LOC105174439, LOC105174444, LOC105174547, LOC105174585, LOC105174707, LOC105174812,
LOC105174956, LOC105174958, LOC105174971, LOC105174978, LOC105175012, LOC105175078, LOC105175115, LOC105175255, LOC105175275, LOC105175285, LOC105175316, LOC105175393, LOC105175488, LOC105175544, LOC105175655, LOC105175750, LOC105175764, LOC105175774, LOC105175781, LOC105175841, LOC105175977, LOC105176005, LOC105176009, LOC105176038, LOC105176055,
LOC105176075, LOC105176118, LOC105176128, LOC105176189, LOC105176227, LOC105176352, LOC105176358, LOC105176362, LOC105176365, LOC105176435, LOC105176487, LOC105176492, LOC105176518, LOC105176529, LOC105176739, LOC105176820, LOC105176842, LOC105176916, LOC105176927, LOC105177030, LOC105177042, LOC105177101, LOC105177221, LOC105177307, LOC105177337,
LOC105177382, LOC105177454, LOC105177503, LOC105177505, LOC105177538, LOC105177553, LOC105177738, LOC105177893, LOC105177930, LOC105178037, LOC105178087, LOC105178111, LOC105178115, LOC105178146, LOC105178169, LOC105178276, LOC105178317, LOC105178339, LOC105178351, LOC105178365, LOC105178518, LOC105178526, LOC105178667, LOC105178825, LOC105178913,
LOC105179113, LOC105179244, LOC105179268, LOC105179336, LOC105179342, LOC105179634, LOC105179678, LOC105179683, LOC105179704, LOC105179717, LOC105179727, LOC105179819, LOC105179917, LOC105180066, LOC105180104, LOC105180146, LOC105180189, LOC105180210, LOC105180253, LOC105180336, TRNAA-AGC, TRNAE-UUC, TRNAG-GCC, TRNAK-UUU, TRNAL-AAG,
TRNAL-CAA, TRNAM-CAU
